One subsystem of EMBL GEMs Bartonella rattaustraliani AUST NH4, a genome-scale metabolic model of Bartonella rattaustraliani AUST NH4: 7 reactions and 3 genes.
The model file names no subsystems; reactions are grouped by the subsystem or pathway that their identifiers have in BiGG, VMH, KEGG or MetaCyc, so a group may be only a fragment of its pathway.

1. 3OXOADPt LPAREN ex RPAREN
   3-Oxoadipate [extracellular space] <=> 3-Oxoadipate [periplasm]

2. Fe-enterobactin transport via ton system (extracellular)
   Fe-enterobactin [extracellular space] + H+ [periplasm] => H+ [cytosol] + Fe-enterobactin [periplasm]

3. KDO(2)-lipid IV A transport via vector (periplasm to extracellular)
   KDO(2)-lipid IV(A) [periplasm] => KDO(2)-lipid IV(A) [extracellular space]

4. Novobiocin transport via diffusion (extracellular to periplasm)
   Novobiocin [extracellular space] <=> Novobiocin [periplasm]
   Genes: none (spontaneous)

5. Novobiocin transport via TolC system
   H+ [periplasm] + Novobiocin [periplasm] => H+ [cytosol] + Novobiocin [extracellular space]
   Genes: WP_019222876.1 and WP_019224136.1 and WP_026088120.1

6. Rifampin transport via diffusion (extracellular to periplasm)
   Rifampin [extracellular space] <=> Rifampin [periplasm]
   Genes: none (spontaneous)

7. Rifampin transport via TolC system
   H+ [periplasm] + Rifampin [periplasm] => H+ [cytosol] + Rifampin [extracellular space]
   Genes: WP_019222876.1 and WP_019224136.1 and WP_026088120.1

Genes: WP_019222876.1, WP_019224136.1, WP_026088120.1

Subsystem: Transport, Outer Membrane